# Amino acid metabolism > biosynthesis > aspartate family > asparagine > omega-amidase

Organism: Sorghum bicolor
Source: MapMan bin assignment (PLAZA 5.0)

Genes assigned to this bin (2):
- LOC8077325 (omega-amidase, chloroplastic)
- LOC8082030 (omega-amidase, chloroplastic)

Identifier: 4.1.2.1.4
Parent bin: Amino acid metabolism > biosynthesis > aspartate family > asparagine
